Pathway: Valine, leucine and isoleucine biosynthesis - Syntrophothermus lipocalidus
KEGG pathway slp00290
Organism: Syntrophothermus lipocalidus (Prokaryotes > Bacteria > Clostridia > Syntrophothermus)
Derived from the reference map by orthology, which does not show that the pathway is active here.
Class: Metabolism > Amino acid metabolism

[Valine/isoleucine biosynthesis, pyruvate => valine / 2-oxobutanoate => isoleucine (module M00019, complete in this genome)]
(1) Pyruvate => (S)-2-Acetolactate. (S)-2-Acetolactate + CO2 <=> 2 Pyruvate (R00226, EC 2.2.1.6). Catalysed by acetolactate synthase I/II/III large subunit: Slip_2162; acetolactate synthase I/III small subunit: Slip_2161.
(2) (S)-2-Acetolactate <=> 3-Hydroxy-3-methyl-2-oxobutanoic acid (R05071, EC 1.1.1.86). Catalysed by ketol-acid reductoisomerase: Slip_2160.
(3) 3-Hydroxy-3-methyl-2-oxobutanoic acid <=> (R)-2,3-Dihydroxy-3-methylbutanoate. (R)-2,3-Dihydroxy-3-methylbutanoate + NADP+ <=> 3-Hydroxy-3-methyl-2-oxobutanoic acid + NADPH + H+ (R04440, EC 1.1.1.86). Catalysed by ketol-acid reductoisomerase: Slip_2160.
Alternative to steps 2-3: (S)-2-Acetolactate => (R)-2,3-Dihydroxy-3-methylbutanoate. (R)-2,3-Dihydroxy-3-methylbutanoate + NADP+ <=> (S)-2-Acetolactate + NADPH + H+ (R04439, EC 1.1.1.86). Catalysed by ketol-acid reductoisomerase: Slip_2160.
(4) (R)-2,3-Dihydroxy-3-methylbutanoate => 3-Methyl-2-oxobutanoic acid. (R)-2,3-Dihydroxy-3-methylbutanoate <=> 3-Methyl-2-oxobutanoic acid + H2O (R04441, EC 4.2.1.9). Catalysed by dihydroxy-acid dehydratase: Slip_2163.
(5) 3-Methyl-2-oxobutanoic acid => L-Valine. L-Valine + 2-Oxoglutarate <=> 3-Methyl-2-oxobutanoic acid + L-Glutamate (R01214, EC 2.6.1.42). Catalysed by branched-chain amino acid aminotransferase: Slip_2164.
(6) New starting compound: 2-Oxobutanoate => (S)-2-Aceto-2-hydroxybutanoate. Pyruvate + 2-Oxobutanoate <=> (S)-2-Aceto-2-hydroxybutanoate + CO2 (R08648, EC 2.2.1.6). Catalysed by acetolactate synthase I/II/III large subunit: Slip_2162; acetolactate synthase I/III small subunit: Slip_2161.
(7) (S)-2-Aceto-2-hydroxybutanoate <=> (R)-3-Hydroxy-3-methyl-2-oxopentanoate (R05069, EC 1.1.1.86). Catalysed by ketol-acid reductoisomerase: Slip_2160.
(8) (R)-3-Hydroxy-3-methyl-2-oxopentanoate <=> (R)-2,3-Dihydroxy-3-methylpentanoate. (R)-2,3-Dihydroxy-3-methylpentanoate + NADP+ <=> (R)-3-Hydroxy-3-methyl-2-oxopentanoate + NADPH + H+ (R05068, EC 1.1.1.86). Catalysed by ketol-acid reductoisomerase: Slip_2160.
(9) (R)-2,3-Dihydroxy-3-methylpentanoate => (S)-3-Methyl-2-oxopentanoic acid. (R)-2,3-Dihydroxy-3-methylpentanoate <=> (S)-3-Methyl-2-oxopentanoic acid + H2O (R05070, EC 4.2.1.9). Catalysed by dihydroxy-acid dehydratase: Slip_2163.
(10) (S)-3-Methyl-2-oxopentanoic acid => L-Isoleucine. L-Isoleucine + 2-Oxoglutarate <=> (S)-3-Methyl-2-oxopentanoic acid + L-Glutamate (R02199, EC 2.6.1.42). Catalysed by branched-chain amino acid aminotransferase: Slip_2164.

[Leucine biosynthesis, 2-oxoisovalerate => 2-oxoisocaproate (module M00432, complete in this genome)]
(1) 3-Methyl-2-oxobutanoic acid + Acetyl-CoA => alpha-Isopropylmalate. alpha-Isopropylmalate + CoA <=> Acetyl-CoA + 3-Methyl-2-oxobutanoic acid + H2O (R01213, EC 2.3.3.13). Catalysed by 2-isopropylmalate synthase: Slip_2155, Slip_2159.
(2) alpha-Isopropylmalate <=> (2R,3S)-3-Isopropylmalate. alpha-Isopropylmalate <=> 2-Isopropylmaleate + H2O (R03968, EC 4.2.1.33). Catalysed by 3-isopropylmalate/(R)-2-methylmalate dehydratase large subunit: Slip_0509, Slip_2158; 3-isopropylmalate/(R)-2-methylmalate dehydratase small subunit: Slip_0510, Slip_2157. Then: (2R,3S)-3-Isopropylmalate <=> 2-Isopropylmaleate + H2O (R04001, EC 4.2.1.33). Catalysed by 3-isopropylmalate/(R)-2-methylmalate dehydratase large subunit: Slip_0509, Slip_2158; 3-isopropylmalate/(R)-2-methylmalate dehydratase small subunit: Slip_0510, Slip_2157.
(3) (2R,3S)-3-Isopropylmalate => 4-Methyl-2-oxopentanoate. (2R,3S)-3-Isopropylmalate + NAD+ <=> (2S)-2-Isopropyl-3-oxosuccinate + NADH + H+ (R04426, EC 1.1.1.85). Catalysed by 3-isopropylmalate dehydrogenase: Slip_2156. Then: 4-Methyl-2-oxopentanoate + CO2 <=> (2S)-2-Isopropyl-3-oxosuccinate (R01652). Non-enzymatic.

[Isoleucine biosynthesis, pyruvate => 2-oxobutanoate (module M00535, partly present)]
(1) Pyruvate => (R)-2-Methylmalate. Reaction R07399. No gene is listed for this step.
(2) (R)-2-Methylmalate => 2-Methylmaleate. (R)-2-Methylmalate <=> 2-Methylmaleate + H2O (R03896, EC 4.2.1.35). Catalysed by 3-isopropylmalate/(R)-2-methylmalate dehydratase large subunit: Slip_0509, Slip_2158; 3-isopropylmalate/(R)-2-methylmalate dehydratase small subunit: Slip_0510, Slip_2157.
(3) 2-Methylmaleate => D-erythro-3-Methylmalate. 2-Methylmaleate + H2O <=> D-erythro-3-Methylmalate (R03898, EC 4.2.1.35). Catalysed by 3-isopropylmalate/(R)-2-methylmalate dehydratase large subunit: Slip_0509, Slip_2158; 3-isopropylmalate/(R)-2-methylmalate dehydratase small subunit: Slip_0510, Slip_2157.
(4) D-erythro-3-Methylmalate => 2-Oxobutanoate. 2-Oxobutanoate + CO2 + NADH + H+ <=> D-erythro-3-Methylmalate + NAD+ (R00994, EC 1.1.1.85). Catalysed by 3-isopropylmalate dehydrogenase: Slip_2156.

[Further reactions]
L-Leucine <=> 4-Methyl-2-oxopentanoate. L-Leucine + 2-Oxoglutarate <=> 4-Methyl-2-oxopentanoate + L-Glutamate (R01090, EC 2.6.1.42). Catalysed by branched-chain amino acid aminotransferase: Slip_2164.

[Modules complete in this genome]
Valine/isoleucine biosynthesis, pyruvate => valine / 2-oxobutanoate => isoleucine (M00019)
Leucine biosynthesis, 2-oxoisovalerate => 2-oxoisocaproate (M00432)
